KDO(2)-lipid A biosynthesis in Nitrosomonas ureae

Class: Glycolipid biosynthesis. Proteins placed by automatic annotation (unreviewed entries).

Other members. Genes: acpP (SAMN05216406_10413, A0A0S3AGN4)
